Methionine biosynthesis in Streptococcus thermophilus JIM 8232

Genome GCF_000253395.1 (Bacilli); 6 of 10 orthologous groups present.

- ThrA, Homoserine dehydrogenase (COG0460; EC 1.1.1.3): STH8232_RS02555 (WP_014621231.1, 428 aa)
  (1) L-homoserine + NAD(+) = L-aspartate 4-semialdehyde + NADH + H(+). (2) L-homoserine + NADP(+) = L-aspartate 4-semialdehyde + NADPH + H(+)
- MetA, Homoserine O-succinyltransferase (COG1897; EC 2.3.1.46): STH8232_RS06160 (WP_011681256.1, 314 aa)
  L-homoserine + succinyl-CoA = O-succinyl-L-homoserine + CoA
- MetC, Cystathionine gamma-synthase (COG0626; EC 2.5.1.48): STH8232_RS01980 (WP_002946733.1, 364 aa), STH8232_RS04575 (WP_011681066.1, 394 aa)
  O-succinyl-L-homoserine + L-cysteine = L,L-cystathionine + succinate + H(+)
- MET17, O-acetylhomoserine sulfhydrylase (COG2873; EC 2.5.1.49): STH8232_RS05170 (WP_014621566.1, 426 aa)
  O-acetyl-L-homoserine + methanethiol = L-methionine + acetate + H(+)
- MetE, Methionine synthase II (cobalamin-independent) (COG0620; EC 2.1.1.14): STH8232_RS04275 (WP_014621436.1, 749 aa)
  5-methyltetrahydropteroyltri-L-glutamate + L-homocysteine = tetrahydropteroyltri-L-glutamate + L-methionine
- MetK, S-adenosylmethionine synthetase (COG0192; EC 2.5.1.6): STH8232_RS05915 (WP_014621682.1, 397 aa)
  L-methionine + ATP + H2O = S-adenosyl-L-methionine + phosphate + diphosphate
Not found in this genome: MET2 (COG2021), MetH1 (COG0646), MetH2 (COG1410), MetK2 (COG1812)
